A KEGG organism pathway
Organism: Streptobacillus moniliformis (Prokaryotes > Bacteria > Fusobacteriota > Streptobacillus)
Derived from the reference map by orthology, which does not show that the pathway is active here.
Only part of this genome's gene assignments is listed here.

[Reactions]
* Glycerone phosphate => D-Glyceraldehyde 3-phosphate. D-Glyceraldehyde 3-phosphate <=> Glycerone phosphate (R01015, EC 5.3.1.1). Catalysed by triosephosphate isomerase (TIM): Smon_0794.

This pathway is Inositol phosphate metabolism - Streptobacillus moniliformis.
KEGG pathway smf00562
Class: Metabolism > Carbohydrate metabolism
